One subsystem of EMBL GEMs Streptomyces davawensis JCM 4913, a genome-scale metabolic model of Streptomyces davawensis JCM 4913: 7 reactions and 7 genes.
The model file names no subsystems; reactions are grouped by the subsystem or pathway that their identifiers have in BiGG, VMH, KEGG or MetaCyc, so a group may be only a fragment of its pathway.

1. Benzyl alcohol dehydrogenase, EC 1.1.1.90
   NAD+ + Benzyl alcohol ⇌ H+ + NADH + Benzaldehyde  (cytosol)
   Genes: WP_015655868.1

2. Benzaldehyde dehydrogenase, EC 1.2.1.29
   H2O + NAD+ + Benzaldehyde → 2 H+ + NADH + Benzoate  (cytosol)
   Genes: WP_015655967.1 or WP_015659740.1

3. Benzoate CoA ligase, EC 6.2.1.25
   ATP + CoA + 4 H+ + Benzoate → AMP + Diphosphate + Benzoyl-CoA  (cytosol)
   Genes: WP_015657215.1

4. Succinyl:benzoate CoA transferase
   4 H+ + Succinyl-CoA + Benzoate ⇌ Succinate + Benzoyl-CoA  (cytosol)

5. VNDH 2, EC 1.2.1.64
   H2O + NAD+ + 4-Hydroxybenzaldehyde → 4-Hydroxybenzoate + 2 H+ + NADH  (cytosol)
   Genes: WP_015659740.1

6. 4-hydroxybenzoate--coenzyme A ligase, EC 6.2.1.27
   4-Hydroxybenzoate + ATP + CoA → AMP + Diphosphate + 4 hydroxybenoyl CoA  (cytosol)
   Genes: WP_015657215.1

7. 4-hydroxybenzoylCoA reducatse
   6 H+ + 4 hydroxybenoyl CoA + Ferredoxin (reduced form 4:2) → H2O + Benzoyl-CoA + Ferredoxin (oxidized form 4:2)  (cytosol)
   Genes: WP_015655787.1 and WP_015656430.1 and WP_015656926.1

Genes: WP_015655787.1, WP_015656430.1, WP_015656926.1, WP_015657215.1, WP_015655868.1, WP_015655967.1, WP_015659740.1

Subsystem: Aromatic Compound degradation